# External stimuli response > temperature > cold response > ICE-CBF cold acclimation transcriptional cascade > transcription factor (ICE1/2)

Organism: Aegilops tauschii
Source: MapMan bin assignment (PLAZA 5.0)

Genes assigned to this bin (3):
- AET3Gv20979600
- AET4Gv20105300
- AET7Gv20775900

Identifier: 26.4.3.4.1
Parent bin: External stimuli response > temperature > cold response > ICE-CBF cold acclimation transcriptional cascade
